A KEGG organism pathway
Organism: Desulfatibacillum aliphaticivorans (Prokaryotes > Bacteria > Thermodesulfobacteriota > Desulfatibacillum)
The steps and any description are KEGG's general ones. This genome's genes are matched to them by orthology.

## Interactions and regulation (reference wiring, genes placed by orthology)
- Key: -> activation, -| inhibition, => induced expression, =| repressed expression, --- binding, -+- dissociation, ..> indirect effect, -/- lost interaction, ... state change.
- Dalk_2344 [acrA]/Dalk_3729 [acrA]/Dalk_4835 [acrA] --- Dalk_2343 [acrB]/Dalk_3731 [acrB]/Dalk_4834 [acrB]
- the complex of Dalk_2344 [acrA]/Dalk_3729 [acrA]/Dalk_4835 [acrA] + Dalk_2343 [acrB]/Dalk_3731 [acrB]/Dalk_4834 [acrB] --- Dalk_2345 [tolC] group (Dalk_2345 [tolC], Dalk_3414 [tolC], Dalk_3730 [tolC], Dalk_4861 [tolC], Dalk_5050 [tolC])
- Dalk_1791 [lpxA] -> KDO2-lipid A

## Genes
- Dalk_1456: cell wall hydrolase/autolysin [K01448; EC 3.5.1.28]
- Dalk_3997: N-acetylmuramoyl-L-alanine amidase [K01448; EC 3.5.1.28]
- Dalk_3706: protease Do [K04771; EC 3.4.21.107]
- Dalk_5135: peptidyl-prolyl cis-trans isomerase cyclophilin type [K03767; EC 5.2.1.8]
- Dalk_2344: efflux transporter, RND family, MFP subunit [K03585]
- Dalk_3729: efflux transporter, RND family, MFP subunit [K03585]
- Dalk_4835: efflux transporter, RND family, MFP subunit [K03585]
- Dalk_2343: acriflavin resistance protein [K18138]
- Dalk_3731: acriflavin resistance protein [K18138]
- Dalk_4834: transporter, hydrophobe/amphiphile efflux-1 (HAE1) family [K18138]
- Dalk_2345: outer membrane efflux protein [K12340]
- Dalk_3414: outer membrane efflux protein [K12340]
- Dalk_3730: outer membrane efflux protein [K12340]
- Dalk_4861: outer membrane efflux protein [K12340]
- Dalk_5050: outer membrane efflux protein [K12340]
- Dalk_1791: acyl-(acyl-carrier-protein)--UDP-N-acetylglucosamine O-acyltransferase [K00677; EC 2.3.1.129]

The pathway described above: Cationic antimicrobial peptide (CAMP) resistance - Desulfatibacillum aliphaticivorans
KEGG pathway dal01503
Class: Human Diseases > Drug resistance: antimicrobial
